Pathway: Biotin metabolism - Pectobacterium brasiliense
KEGG pathway pbra00780
Organism: Pectobacterium brasiliense (Prokaryotes > Bacteria > Enterobacteria > Pectobacterium)
Genes are placed on KEGG's reference pathway by orthology. The organism may not use every step.
Class: Metabolism > Metabolism of cofactors and vitamins

[Pimeloyl-ACP biosynthesis, BioC-BioH pathway, malonyl-ACP => pimeloyl-ACP (module M00572, complete in this genome)]
1. Malonyl-[acyl-carrier protein] => Malonyl-[acp] methyl ester. S-Adenosyl-L-methionine + Malonyl-[acyl-carrier protein] <=> S-Adenosyl-L-homocysteine + Malonyl-[acp] methyl ester (R09543, EC 2.1.1.197). Catalysed by malonyl-CoA O-methyltransferase: B5S52_13990.
2. Malonyl-[acp] methyl ester => 3-Ketoglutaryl-[acp] methyl ester. Malonyl-[acp] methyl ester + Malonyl-[acyl-carrier protein] <=> 3-Ketoglutaryl-[acp] methyl ester + CO2 + Acyl-carrier protein (R10115, EC 2.3.1.179, 2.3.1.41). Catalysed by 3-oxoacyl-[acyl-carrier-protein] synthase I: B5S52_07455; 3-oxoacyl-[acyl-carrier-protein] synthase II: B5S52_08855.
3. 3-Ketoglutaryl-[acp] methyl ester => 3-Hydroxyglutaryl-[acp] methyl ester. 3-Ketoglutaryl-[acp] methyl ester + NADPH + H+ <=> 3-Hydroxyglutaryl-[acp] methyl ester + NADP+ (R10116, EC 1.1.1.100). Catalysed by 3-oxoacyl-[acyl-carrier protein] reductase: fabG (B5S52_08845).
4. 3-Hydroxyglutaryl-[acp] methyl ester => Enoylglutaryl-[acp] methyl ester. 3-Hydroxyglutaryl-[acp] methyl ester <=> Enoylglutaryl-[acp] methyl ester + H2O (R10117, EC 4.2.1.59). Catalysed by 3-hydroxyacyl-[acyl-carrier-protein] dehydratase: B5S52_16760.
5. Enoylglutaryl-[acp] methyl ester => Glutaryl-[acp] methyl ester. Enoylglutaryl-[acp] methyl ester + NADPH + H+ <=> Glutaryl-[acp] methyl ester + NADP+ (R10118, EC 1.3.1.10). Catalysed by enoyl-[acyl-carrier protein] reductase I: B5S52_10070.
6. Glutaryl-[acp] methyl ester => 3-Ketopimeloyl-[acp] methyl ester. Glutaryl-[acp] methyl ester + Malonyl-[acyl-carrier protein] <=> 3-Ketopimeloyl-[acp] methyl ester + CO2 + Acyl-carrier protein (R10119, EC 2.3.1.179, 2.3.1.41). Catalysed by 3-oxoacyl-[acyl-carrier-protein] synthase I: B5S52_07455; 3-oxoacyl-[acyl-carrier-protein] synthase II: B5S52_08855.
7. 3-Ketopimeloyl-[acp] methyl ester => 3-Hydroxypimeloyl-[acp] methyl ester. 3-Ketopimeloyl-[acp] methyl ester + NADPH + H+ <=> 3-Hydroxypimeloyl-[acp] methyl ester + NADP+ (R10120, EC 1.1.1.100). Catalysed by 3-oxoacyl-[acyl-carrier protein] reductase: fabG.
8. 3-Hydroxypimeloyl-[acp] methyl ester => Enoylpimeloyl-[acp] methyl ester. 3-Hydroxypimeloyl-[acp] methyl ester <=> Enoylpimeloyl-[acp] methyl ester + H2O (R10121, EC 4.2.1.59). Catalysed by 3-hydroxyacyl-[acyl-carrier-protein] dehydratase: B5S52_16760.
9. Enoylpimeloyl-[acp] methyl ester => Pimeloyl-[acyl-carrier protein] methyl ester. Enoylpimeloyl-[acp] methyl ester + NADPH + H+ <=> Pimeloyl-[acyl-carrier protein] methyl ester + NADP+ (R10122, EC 1.3.1.10). Catalysed by enoyl-[acyl-carrier protein] reductase I: B5S52_10070.
10. Pimeloyl-[acyl-carrier protein] methyl ester => Pimeloyl-[acyl-carrier protein]. Pimeloyl-[acyl-carrier protein] methyl ester + H2O <=> Pimeloyl-[acyl-carrier protein] + Methanol (R09725, EC 3.1.1.85). Catalysed by pimeloyl-[acyl-carrier protein] methyl ester esterase: B5S52_01555.

[Biotin biosynthesis, pimeloyl-ACP/CoA => biotin (module M00123, complete in this genome)]
1. Pimeloyl-[acyl-carrier protein] => 8-Amino-7-oxononanoate. Pimeloyl-[acyl-carrier protein] + L-Alanine <=> 8-Amino-7-oxononanoate + Acyl-carrier protein + CO2 (R10124, EC 2.3.1.47). Catalysed by 8-amino-7-oxononanoate synthase: B5S52_13995.
2. New starting compound: Pimeloyl-CoA => 8-Amino-7-oxononanoate. Pimeloyl-CoA + L-Alanine <=> 8-Amino-7-oxononanoate + CoA + CO2 (R03210, EC 2.3.1.47). Catalysed by 8-amino-7-oxononanoate synthase: B5S52_13995.
3. 8-Amino-7-oxononanoate => 7,8-Diaminononanoate. S-Adenosyl-L-methionine + 8-Amino-7-oxononanoate <=> S-Adenosyl-4-methylthio-2-oxobutanoate + 7,8-Diaminononanoate (R03231, EC 2.6.1.62). Catalysed by adenosylmethionine---8-amino-7-oxononanoate aminotransferase: B5S52_14005.
4. 7,8-Diaminononanoate => Dethiobiotin. ATP + 7,8-Diaminononanoate + CO2 <=> ADP + Orthophosphate + Dethiobiotin (R03182, EC 6.3.3.3). Catalysed by dethiobiotin synthetase: B5S52_11420, B5S52_13985.
5. Dethiobiotin => Biotin. Dethiobiotin + Sulfur donor + 2 S-Adenosyl-L-methionine + 2 e- + 2 H+ <=> Biotin + 2 L-Methionine + 2 5'-Deoxyadenosine (R01078, EC 2.8.1.6). Catalysed by biotin synthase: B5S52_14000.

[Further reactions]
8-Amino-7-(carboxyamino)nonanoate => Dethiobiotin. 8-Amino-7-(carboxyamino)nonanoate + ATP <=> Dethiobiotin + ADP + Orthophosphate (R12934, EC 6.3.3.3). Catalysed by dethiobiotin synthetase: B5S52_11420, B5S52_13985.
Biotin => Biotinyl-5'-AMP. ATP + Biotin <=> Diphosphate + Biotinyl-5'-AMP (R01074, EC 6.3.4.15). Catalysed by BirA family transcriptional regulator, biotin operon repressor / biotin---[acetyl-CoA-carboxylase] ligase: B5S52_20820.
Biotinyl-5'-AMP => Holo-[carboxylase]. Biotinyl-5'-AMP + Apo-[carboxylase] <=> AMP + Holo-[carboxylase] (R05145, EC 6.3.4.15). Catalysed by BirA family transcriptional regulator, biotin operon repressor / biotin---[acetyl-CoA-carboxylase] ligase: B5S52_20820.
Biotin sulfoxide => Biotin. Biotin sulfoxide + NADPH + H+ <=> Biotin + NADP+ + H2O (R10127, EC 1.-.-.-). Catalysed by biotin/methionine sulfoxide reductase: B5S52_16915.

[Modules complete in this genome]
Biotin biosynthesis, pimeloyl-ACP/CoA => biotin (M00123)
Pimeloyl-ACP biosynthesis, BioC-BioH pathway, malonyl-ACP => pimeloyl-ACP (M00572)
